DNA damage response > homologous recombination repair (HR) > ssDNA endonuclease (COM1/SAE2)
Oryza brachyantha, MapMan bin assignment (PLAZA 5.0)

Identifier: 14.3.7
Parent bin: DNA damage response > homologous recombination repair (HR)

Genes assigned to this bin (2):
- OB06G28810
- OB06G28830
